# Protein homeostasis > ubiquitin-proteasome system > ubiquitin-fold protein conjugation > ubiquitin conjugation (ubiquitylation) > ubiquitin-ligase E3 activities

Organism: Micromonas commoda
Source: MapMan bin assignment (PLAZA 5.0)

Protein homeostasis > ubiquitin-proteasome system > ubiquitin-fold protein conjugation > ubiquitin conjugation (ubiquitylation) > ubiquitin-ligase E3 activities > HECT-type E3 ligase activities (3):
- MCO16G050
- MCO03G160
- MCO15G039

Protein homeostasis > ubiquitin-proteasome system > ubiquitin-fold protein conjugation > ubiquitin conjugation (ubiquitylation) > ubiquitin-ligase E3 activities > U-Box E3 ligase activities (1):
MCO04G176

Protein homeostasis > ubiquitin-proteasome system > ubiquitin-fold protein conjugation > ubiquitin conjugation (ubiquitylation) > ubiquitin-ligase E3 activities > RING-domain E3 ligase activities (8):
MCO03G390 MCO02G436 MCO02G025 MCO10G245 MCO01G143 MCO16G477 MCO04G229 MCO13G497

Protein homeostasis > ubiquitin-proteasome system > ubiquitin-fold protein conjugation > ubiquitin conjugation (ubiquitylation) > ubiquitin-ligase E3 activities > RBR-type E3 ligase activities (2):
- MCO11G741
- MCO02G381

Identifier: 19.2.2.1.4
Parent bin: Protein homeostasis > ubiquitin-proteasome system > ubiquitin-fold protein conjugation > ubiquitin conjugation (ubiquitylation)
Child terms with annotated genes: Protein homeostasis > ubiquitin-proteasome system > ubiquitin-fold protein conjugation > ubiquitin conjugation (ubiquitylation) > ubiquitin-ligase E3 activities > HECT-type E3 ligase activities (3); Protein homeostasis > ubiquitin-proteasome system > ubiquitin-fold protein conjugation > ubiquitin conjugation (ubiquitylation) > ubiquitin-ligase E3 activities > U-Box E3 ligase activities (1); Protein homeostasis > ubiquitin-proteasome system > ubiquitin-fold protein conjugation > ubiquitin conjugation (ubiquitylation) > ubiquitin-ligase E3 activities > RING-domain E3 ligase activities (8); Protein homeostasis > ubiquitin-proteasome system > ubiquitin-fold protein conjugation > ubiquitin conjugation (ubiquitylation) > ubiquitin-ligase E3 activities > RBR-type E3 ligase activities (2)
